Pathway: Selenocompound metabolism - Ovis canadensis (bighorn sheep)
KEGG pathway ocan00450
Organism: Ovis canadensis (bighorn sheep) (Eukaryotes > Animals > Mammals > Artiodactyla)
Genes are placed on KEGG's reference pathway by orthology. The organism may not use every step.
Only part of this genome's gene assignments is listed here.
Class: Metabolism > Metabolism of other amino acids

[Reactions]
- L-Selenocysteine => L-Alanine + Hydrogen selenide. L-Selenocysteine + Reduced acceptor <=> Hydrogen selenide + L-Alanine + Acceptor (R03599, EC 4.4.1.16). Catalysed by selenocysteine lyase: SCLY (138437137).
- Hydrogen selenide => Selenophosphoric acid. ATP + Hydrogen selenide + H2O <=> AMP + Selenophosphoric acid + Orthophosphate (R03595, EC 2.7.9.3). Catalysed by selenide, water dikinase: SEPHS1 (138417414), SEPHS2 (138429401).
- O-Phosphoseryl-tRNA(Sec) + Selenophosphoric acid => L-Selenocysteinyl-tRNA(Sec). O-Phosphoseryl-tRNA(Sec) + Selenophosphoric acid + H2O <=> L-Selenocysteinyl-tRNA(Sec) + 2 Orthophosphate (R08224, EC 2.9.1.2). Catalysed by O-phospho-L-seryl-tRNASec:L-selenocysteinyl-tRNA synthase: SEPSECS (138442112).
- Selenite => Hydrogen selenide. Hydrogen selenide + 3 NADP+ + 3 H2O <=> Selenite + 3 NADPH + 5 H+ (R03596, EC 1.8.1.9). Catalysed by thioredoxin reductase (NADPH): TXNRD2 (138422902), TXNRD3 (138424703), TXNRD1 (138437611).
- Methylselenic acid => Methaneselenol. 2 NADPH + 2 H+ + Methylselenic acid <=> 2 NADP+ + 2 H2O + Methaneselenol (R09372, EC 1.8.1.9). Catalysed by thioredoxin reductase (NADPH): TXNRD2, TXNRD3, TXNRD1.
